Organism: Mycobacterium lepromatosis. Proteins placed by automatic annotation (unreviewed entries).

Sub-pathway: isocitrate from oxaloacetate
Step 1 of 2: citrate synthase (unknown stereospecificity) (EC 2.3.3.16); citrate (Si)-synthase (EC 2.3.3.1). Genes: gltA2 (B5AEN2), gltA2 (MLPM_2130, A0A0F4EP53)
  oxaloacetate + acetyl-CoA + H2O = citrate + CoA + H(+) [RHEA:16845]
Step 2 of 2: aconitate hydratase (EC 4.2.1.3); 2-methylisocitrate dehydratase (EC 4.2.1.99). Genes: acn (MLPM_1814, A0A0F4EQ90)
  citrate = D-threo-isocitrate [RHEA:10336]
  (2S,3R)-3-hydroxybutane-1,2,3-tricarboxylate = 2-methyl-cis-aconitate + H2O [RHEA:17941]

Sub-pathway: succinyl-CoA from 2-oxoglutarate (dehydrogenase route)
Step 1 of 1: dihydrolipoyllysine-residue succinyltransferase (EC 2.3.1.61); oxoglutarate dehydrogenase (succinyl-transferring) (EC 1.2.4.2); 2-hydroxy-3-oxoadipate synthase (EC 2.2.1.5); 2-oxoglutarate decarboxylase (EC 4.1.1.71). Genes: sucA (MLPM_1095, A0A0F4EQQ2)
  N(6)-[(R)-dihydrolipoyl]-L-lysyl-[protein] + succinyl-CoA = N(6)-[(R)-S(8)-succinyldihydrolipoyl]-L-lysyl-[protein] + CoA [RHEA:15213]
  N(6)-[(R)-lipoyl]-L-lysyl-[protein] + 2-oxoglutarate + H(+) = N(6)-[(R)-S(8)-succinyldihydrolipoyl]-L-lysyl-[protein] + CO2 [RHEA:12188]
  glyoxylate + 2-oxoglutarate + H(+) = 2-hydroxy-3-oxoadipate + CO2 [RHEA:14341]
  2-oxoglutarate + H(+) = succinate semialdehyde + CO2 [RHEA:10524]

Sub-pathway: succinate from succinyl-CoA (ligase route)
Step 1 of 1: succinate--CoA ligase (ADP-forming) (EC 6.2.1.5); succinate--CoA ligase (GDP-forming) (EC 6.2.1.4). Genes: sucC (MLPM_0155, A0A0F4ESL0), sucD (MLPM_0156, A0A0F4EW05)
  succinate + ATP + CoA = succinyl-CoA + ADP + phosphate [RHEA:17661]
  GTP + succinate + CoA = succinyl-CoA + GDP + phosphate [RHEA:22120]

Sub-pathway: fumarate from succinate (eukaryal route)
Step 1 of 1: succinate dehydrogenase (EC 1.3.5.1). Genes: sdhA (MLPM_0697, A0A0F4ERD3)
  a quinone + succinate = fumarate + a quinol [RHEA:40523]

Sub-pathway: (S)-malate from fumarate
Step 1 of 1: fumarate hydratase (EC 4.2.1.2). Genes: fum (MLPM_1947, A0A0F4EQG9)
  (S)-malate = fumarate + H2O [RHEA:12460]

Pathway: tricarboxylic acid cycle (carbohydrate metabolism) in Mycobacterium lepromatosis.
